Organism: Parvibaculum sedimenti. Proteins placed by automatic annotation (unreviewed entries).

Sub-pathway: phosphatidylethanolamine from CDP-diacylglycerol
Step 2 of 2: phosphatidylserine decarboxylase (EC 4.1.1.65). Genes: psd (F2P47_16650, A0A6N6VFS3)
  a 1,2-diacyl-sn-glycero-3-phospho-L-serine + H(+) = a 1,2-diacyl-sn-glycero-3-phosphoethanolamine + CO2 [RHEA:20828]

Pathway: phosphatidylethanolamine biosynthesis (phospholipid metabolism) in Parvibaculum sedimenti.
